A KEGG organism pathway
Organism: Candidatus Rickettsia kotlanii (Prokaryotes > Bacteria > Alphaproteobacteria > Rickettsia)
Projected from a reference pathway through KEGG orthologs, so not all of it need apply to this organism.
Only part of this genome's gene assignments is listed here.

Reactions:
  3-Methyl-2-oxobutanoic acid => L-Valine. L-Valine + 2-Oxoglutarate <=> 3-Methyl-2-oxobutanoic acid + L-Glutamate (R01214, EC 2.6.1.42). Catalysed by branched-chain amino acid aminotransferase: ilvE (FLA4_09870).
  (S)-3-Methyl-2-oxopentanoic acid => L-Isoleucine. L-Isoleucine + 2-Oxoglutarate <=> (S)-3-Methyl-2-oxopentanoic acid + L-Glutamate (R02199, EC 2.6.1.42). Catalysed by branched-chain amino acid aminotransferase: ilvE.
  L-Leucine <=> 4-Methyl-2-oxopentanoate. L-Leucine + 2-Oxoglutarate <=> 4-Methyl-2-oxopentanoate + L-Glutamate (R01090, EC 2.6.1.42). Catalysed by branched-chain amino acid aminotransferase: ilvE.

Name of this pathway: Valine, leucine and isoleucine biosynthesis - Candidatus Rickettsia kotlanii
KEGG pathway rkt00290
Class: Metabolism > Amino acid metabolism
